One subsystem of 463014.3 (emmamglass/ProbioticsAndWomensHealth), a genome-scale metabolic model of Bordetella flabilis: 9 reactions and 26 genes.
The model file names no subsystems; reactions are grouped by the subsystem or pathway that their identifiers have in BiGG, VMH, KEGG or MetaCyc, so a group may be only a fragment of its pathway.
The model names genes by KEGG entries, such as actn:L083_1282. These are probably homologs, not this organism's own genes.

1. 4-isopropenyl-7-methyloxepan-2-one lactonohydrolase, EC 3.1.1.83
   (4S,7R)-4-Isopropenyl-7-methyl-2-oxo-oxepanone + H2O -> (3S)-6-Hydroxy-3-isopropenyl-heptanoate + H+  (cytosol)
   Genes: actn:L083_1282 or lmoi:VV02_16325 or bxe:Bxe_C1047 or lmoi:VV02_08280 or kphy:AOZ06_24390 or cap:CLDAP_11740 or dsu:Dsui_1821

2. cis-2-Methyl-5-isopropylhexa-2,5-dienoyl-CoA hydro-lyase, EC 4.2.1.17
   cis-2-Methyl-5-isopropylhexa-2,5-dienoyl-CoA + H2O <-> 3-Hydroxy-2,6-dimethyl-5-methylene-heptanoyl-CoA  (cytosol)
   Genes: axo:NH44784_061271 or chre:IE160_04075 or bfz:BAU07_13415 or bfz:BAU07_12460 or mesp:C1M53_19125 or bfz:BAU07_13095 or lyg:C1N55_15560 or bfz:BAU07_02480 or bfz:BAU07_23880 or bfz:BAU07_22290 or bfz:BAU07_20275 or pus:CKA81_09120

3. trans-2-Methyl-5-isopropylhexa-2,5-dienoyl-CoA hydro-lyase, EC 4.2.1.17
   trans-2-Methyl-5-isopropylhexa-2,5-dienoyl-CoA + H2O <-> 3-Hydroxy-2,6-dimethyl-5-methylene-heptanoyl-CoA  (cytosol)
   Genes: axo:NH44784_061271 or chre:IE160_04075 or bfz:BAU07_13415 or bfz:BAU07_12460 or mesp:C1M53_19125 or bfz:BAU07_13095 or lyg:C1N55_15560 or bfz:BAU07_02480 or bfz:BAU07_23880 or bfz:BAU07_22290 or bfz:BAU07_20275 or pus:CKA81_09120

4. limonene,NADPH:oxygen oxidoreductase, EC 1.14.13.107
   (+)-Limonene + NADPH + O2 + H+ -> Limonene oxide + H2O + NADP  (cytosol)
   Genes: sfk:KY5_6779

5. (S)-limonene,NADH:oxygen oxidoreductase, EC 1.14.13.107
   Limonene + NADH + O2 + H+ -> (4S)-Limonene-1,2-epoxide + H2O + NAD  (cytosol)
   Genes: sfk:KY5_6779

6. Limonene 1,2-Monooxygenase, EC 1.14.13.107
   NADH + O2 + H+ + (+)-Limonene -> H2O + NAD + Limonene oxide  (cytosol)
   Genes: sfk:KY5_6779

7. (S)-limonene,NADPH:oxygen oxidoreductase, EC 1.14.13.107
   NADPH + O2 + H+ + Limonene -> H2O + NADP + (4S)-Limonene-1,2-epoxide  (cytosol)
   Genes: sfk:KY5_6779

8. Perillyl-alcohol:NAD+ oxidoreductase, EC 1.1.1.144
   Perillyl alcohol + NAD <-> Perillaldehyde + NADH + H+  (cytosol)
   Genes: ag:AAC25032

9. Aldehyde:NAD+ oxidoreductase, EC 1.2.1.3
   Perillaldehyde + H2O + NAD <-> Perillic acid + NADH + 2 H+  (cytosol)
   Genes: fri:FraEuI1c_3394 or cnc:CNE_BB1p05400 or sld:T261_0279 or rfr:Rfer_1025 or bfz:BAU07_00300

Genes: actn:L083_1282, lmoi:VV02_16325, bxe:Bxe_C1047, lmoi:VV02_08280, kphy:AOZ06_24390, cap:CLDAP_11740, dsu:Dsui_1821, axo:NH44784_061271, chre:IE160_04075, bfz:BAU07_13415, bfz:BAU07_12460, mesp:C1M53_19125, bfz:BAU07_13095, lyg:C1N55_15560, bfz:BAU07_02480, bfz:BAU07_23880, bfz:BAU07_22290, bfz:BAU07_20275, pus:CKA81_09120, fri:FraEuI1c_3394, cnc:CNE_BB1p05400, sld:T261_0279, rfr:Rfer_1025, bfz:BAU07_00300, sfk:KY5_6779, ag:AAC25032

Subsystem: Limonene and pinene degradation